# Bacterial secretion system - Cytobacillus sp. BC1816
KEGG pathway cyx03070
Organism: Cytobacillus sp. BC1816 (Prokaryotes > Bacteria > Bacilli > Cytobacillus)
The steps and any description are KEGG's general ones. This genome's genes are matched to them by orthology.
Only part of this genome's gene assignments is listed here.
Class: Environmental Information Processing > Membrane transport

Gram-negative bacteria secrete a wide range of proteins whose functions include biogenesis of organelles, such as pilli and flagella, nutrient acquisition, virulence, and efflux of drugs and other toxins. Six distinct secretion systems have been shown to mediate protein export through the inner and outer membranes of Gram-negative bacteria. These pathways are highly conserved throughout the Gram-negative bacterial species. In Gram-positive bacteria, secreted proteins are commonly translocated across the single membrane by the Sec pathway or the two-arginine (Tat) pathway.

## Genes
  secG (ACR42H_23640): preprotein translocase subunit SecG [K03075]
  secY (ACR42H_00815): preprotein translocase subunit SecY [K03076]
  ftsY (ACR42H_09500): fused signal recognition particle receptor [K03110]
